One subsystem of EMBL GEMs Mycobacterium sinense JDM601, a genome-scale metabolic model of Mycobacterium sinense JDM601: 5 reactions and 4 genes.
The model file names no subsystems; reactions are grouped by the subsystem or pathway that their identifiers have in BiGG, VMH, KEGG or MetaCyc, so a group may be only a fragment of its pathway.

- Reduced FMN + O2 + Taurine => Aminoacetaldehyde + FMN + H+ + H2O + Sulfite in the cytosol. FMNH2 dependent monooxygenase, encoded by WP_085975717.1.
- Aminoacetaldehyde + H2O + NAD+ => Glycine + 2 H+ + NADH in the cytosol. Aminoacetaldehyde oxidation, encoded by WP_013827386.1.
- H2O + Bimane conjugated mycothiol (mtb) => 1D-myo-inositol 2-deoxy-D-glucopyranoside + Acetyl-cystine-bimane in the cytosol. MSHAMID, encoded by WP_013827970.1.
- Acetyl-CoA + Cys-1D-myo-inositol 2-deoxy-D-glucopyranoside => CoA + Mycothiol (reduced) in the cytosol. Mycothiol synthase, encoded by WP_013830465.1.
- H2O + 3'-Phosphoadenylyl sulfate => 2 H+ + Adenosine 3',5'-bisphosphate + Sulfate in the cytosol. PAPSSH (EC 3.6.2.2), no gene assigned.

Subsystem: Sulfur metabolism